A KEGG organism pathway
Organism: Hymenobacter psoromatis (Prokaryotes > Bacteria > Bacteroidota > Hymenobacter)
Projected from a reference pathway through KEGG orthologs, so not all of it need apply to this organism.

[Reaction sequence 1]
Step 1: L-Tryptophan => L-Formylkynurenine. L-Tryptophan + Oxygen <=> L-Formylkynurenine (R00678, EC 1.13.11.11). Catalysed by tryptophan 2,3-dioxygenase: A0257_02690.
Step 2: L-Formylkynurenine => L-Kynurenine. L-Formylkynurenine + H2O <=> Formate + L-Kynurenine (R01959, EC 3.5.1.9). Catalysed by arylformamidase: A0257_20730.
Step 3: L-Kynurenine => 3-Hydroxy-L-kynurenine. L-Kynurenine + Oxygen + NADPH + H+ <=> 3-Hydroxy-L-kynurenine + NADP+ + H2O (R01960, EC 1.14.13.9). Catalysed by kynurenine 3-monooxygenase: A0257_14830.
Step 4: 3-Hydroxy-L-kynurenine => 3-Hydroxyanthranilate. 3-Hydroxy-L-kynurenine + H2O <=> 3-Hydroxyanthranilate + L-Alanine (R02668, EC 3.7.1.3). Catalysed by kynureninase: A0257_12185.
Step 5: 3-Hydroxyanthranilate => 2-Amino-3-carboxymuconate semialdehyde. 3-Hydroxyanthranilate + Oxygen <=> 2-Amino-3-carboxymuconate semialdehyde (R02665, EC 1.13.11.6). Catalysed by 3-hydroxyanthranilate 3,4-dioxygenase: A0257_13020.
Step 6: 2-Amino-3-carboxymuconate semialdehyde => Quinolinate. Quinolinate + H2O <=> 2-Amino-3-carboxymuconate semialdehyde (R04293). Non-enzymatic.
Step 7: Quinolinate => Nicotinate D-ribonucleotide. Nicotinate D-ribonucleotide + Diphosphate + CO2 <=> Quinolinate + 5-Phospho-alpha-D-ribose 1-diphosphate (R03348, EC 2.4.2.19). Catalysed by nicotinate-nucleotide pyrophosphorylase (carboxylating): A0257_10725.
Step 8: Nicotinate D-ribonucleotide => Deamino-NAD+. ATP + Nicotinate D-ribonucleotide <=> Diphosphate + Deamino-NAD+ (R03005, EC 2.7.7.18). Catalysed by nicotinate-nucleotide adenylyltransferase: A0257_16015.
Step 9: Deamino-NAD+ => NAD+. ATP + Deamino-NAD+ + L-Glutamine + H2O <=> AMP + Diphosphate + NAD+ + L-Glutamate (R00257, EC 6.3.5.1). Catalysed by NAD+ synthase (glutamine-hydrolysing): A0257_08955.

[Further reactions]
3-Hydroxyanthranilate => Cinnavalininate. 2 3-Hydroxyanthranilate + 4 Oxygen <=> Cinnavalininate + 2 Superoxide + 2 Hydrogen peroxide + 2 H+ (R02670, EC 1.11.1.21, 1.11.1.6). Catalysed by catalase: katE (A0257_04865); catalase-peroxidase: A0257_02105.
Indole-3-acetaldehyde => Indole-3-acetate. Indole-3-acetaldehyde + NAD+ + H2O <=> Indole-3-acetate + NADH + H+ (R02678, EC 1.2.1.3). Catalysed by aldehyde dehydrogenase (NAD+): A0257_13680.
(Indol-3-yl)acetamide => Indole-3-acetate. (Indol-3-yl)acetamide + H2O <=> Indole-3-acetate + Ammonia (R03096, EC 3.5.1.4). Catalysed by amidase: A0257_18615, A0257_00875, A0257_08405.
L-Formylkynurenine => Formylanthranilate. L-Formylkynurenine + H2O <=> Formylanthranilate + L-Alanine (R03936, EC 3.7.1.3). Catalysed by kynureninase: A0257_12185.
Formylanthranilate => Anthranilate. Formylanthranilate + H2O <=> Formate + Anthranilate (R00988, EC 3.5.1.9). Catalysed by arylformamidase: A0257_20730.
L-Kynurenine => Anthranilate. L-Kynurenine + H2O <=> Anthranilate + L-Alanine (R00987, EC 3.7.1.3). Catalysed by kynureninase: A0257_12185.
3-Hydroxykynurenamine => 4,8-Dihydroxyquinoline. 3-Hydroxykynurenamine + Oxygen <=> 4,8-Dihydroxyquinoline + Ammonia + Hydrogen peroxide (R04907, EC 1.4.3.4). Catalysed by monoamine oxidase: A0257_20875.
2-Oxoadipate => Glutaryl-CoA. 2-Oxoadipate + CoA + NAD+ <=> Glutaryl-CoA + CO2 + NADH + H+ (R01933, EC 1.2.1.-). Catalysed by dihydrolipoyl dehydrogenase: A0257_14440, A0257_05805; 2-oxoglutarate dehydrogenase E2 component (dihydrolipoamide succinyltransferase): A0257_14450, A0257_01520.
Glutaryl-CoA => Crotonoyl-CoA. Glutaryl-CoA + Electron-transferring flavoprotein <=> Crotonoyl-CoA + Reduced electron-transferring flavoprotein + CO2 (R02488, EC 1.3.8.6). Catalysed by glutaryl-CoA dehydrogenase: A0257_16620.
Acetoacetyl-CoA => Acetyl-CoA. 2 Acetyl-CoA <=> CoA + Acetoacetyl-CoA (R00238, EC 2.3.1.9). Catalysed by acetyl-CoA C-acetyltransferase: A0257_06835.
5-Hydroxy-N-formylkynurenine => 5-Hydroxykynurenine. 5-Hydroxy-N-formylkynurenine + H2O <=> 5-Hydroxykynurenine + Formate (R04911, EC 3.5.1.9). Catalysed by arylformamidase: A0257_20730.
5-Hydroxykynurenamine => 4,6-Dihydroxyquinoline. 5-Hydroxykynurenamine + H2O + Oxygen <=> 4,6-Dihydroxyquinoline + Ammonia + Hydrogen peroxide + H2O (R04908, EC 1.4.3.4). Catalysed by monoamine oxidase: A0257_20875.
Serotonin => 5-Hydroxyindoleacetaldehyde. Serotonin + H2O + Oxygen <=> 5-Hydroxyindoleacetaldehyde + Ammonia + Hydrogen peroxide (R02908, EC 1.4.3.4). Catalysed by monoamine oxidase: A0257_20875.
5-Hydroxyindoleacetaldehyde => 5-Hydroxyindoleacetate. 5-Hydroxyindoleacetaldehyde + NAD+ + H2O <=> 5-Hydroxyindoleacetate + H+ + NADH (R04903, EC 1.2.1.3). Catalysed by aldehyde dehydrogenase (NAD+): A0257_13680.
Tryptamine => Indole-3-acetaldehyde. Tryptamine + H2O + Oxygen <=> Indole-3-acetaldehyde + Ammonia + Hydrogen peroxide (R02173, EC 1.4.3.4). Catalysed by monoamine oxidase: A0257_20875.

This pathway is Tryptophan metabolism - Hymenobacter psoromatis.
KEGG pathway hyp00380
Class: Metabolism > Amino acid metabolism

[Modules complete in this genome]
NAD biosynthesis, tryptophan => quinolinate => NAD (M00912)
